Organism: Brachypodium distachyon

Inferred computationally, by protein orthology, from the curated rice pathway; names of forms and residue numbers follow that pathway's proteins.

Steps (the source gives no order; links and order are inferred where one step's product is used by another):

Reaction 1: Expression of OSTCP18
Outputs: LOC100833785
Takes place in: nucleoplasm
Followed by: step 2

Reaction 2: Expression of OSERF32
Outputs: LOC100834022
Takes place in: nucleoplasm
Activated by: LOC100833785
Followed by: step 16

Reaction 3: Expression of EREBP129
Outputs: EREBP129 (LOC100838978)
Takes place in: nucleoplasm
Followed by: step 8

Reaction 4: Expression of OSERF103
Outputs: LOC100834715
Takes place in: nucleoplasm
Followed by: step 21

Reaction 5: Expression of OSH1
Outputs: LOC100843507
Takes place in: nucleoplasm
Followed by: step 16

Reaction 6: Expression of OSH15
Outputs: OSH15 (LOC100821336)
Takes place in: nucleoplasm
Followed by: step 8

Reaction 7: Expression of PCF8
Outputs: PCF8 (LOC100838536)
Takes place in: nucleoplasm
Followed by: step 8

Reaction 8: Expression of OSH71
Outputs: OSH71 (LOC100839205)
Takes place in: nucleoplasm
Activated by: EREBP129 (LOC100838978) | PCF8 (LOC100838536) | OSH15 (LOC100821336) | OSH71 (LOC100839205)

Reaction 9: Expression of OSNAC1
Outputs: LOC100840938
Takes place in: nucleoplasm
Followed by: step 16

Reaction 10: Expression of OSWRKY1
Outputs: LOC100824899
Takes place in: nucleoplasm
Followed by: step 16

Reaction 11: Expression of OSWRKY24
Outputs: LOC100845575
Takes place in: nucleoplasm
Followed by: step 16

Reaction 12: Expression of OSWRKY71
Outputs: LOC100836462
Takes place in: nucleoplasm
Followed by: step 16

Reaction 13: Expression of OSWRKY31
Outputs: LOC100842987
Takes place in: nucleoplasm
Followed by: step 16

Reaction 14: Expression of OSWRKY70
Outputs: LOC100846086
Takes place in: nucleoplasm
Followed by: step 16

Reaction 15: Expression of OSWRKY74
Outputs: LOC100840042
Takes place in: nucleoplasm
Followed by: step 16

Reaction 16: Expression of OSBBX6
Outputs: LOC100829110
Takes place in: nucleoplasm
Activated by: DREB1G (LOC100845084) | LOC100834022 | LOC100843507 | LOC100840938 | LOC100824899 | LOC100845575 | LOC100842987 | LOC100846086 | LOC100836462 | LOC100840042

Reaction 17: Expression of RERJ1
Outputs: RERJ1 (LOC100821159)
Takes place in: nucleoplasm
Followed by: step 18

Reaction 18: RERJ1 homodimerization
2 RERJ1 (LOC100821159) -> RERJ1 homodimer
Takes place in: nucleoplasm
Where:
  RERJ1 homodimer = complex of 2 RERJ1 (LOC100821159)

Reaction 19: Expression of OSERF61
Outputs: LOC100834608
Takes place in: nucleoplasm
Followed by: step 21

Reaction 20: Expression of OSERF67
Outputs: LOC100837018
Takes place in: nucleoplasm
Followed by: step 21

Reaction 21: Expression of OSERF104
Outputs: LOC100834335
Takes place in: nucleoplasm
Activated by: LOC100837018 | LOC100834715 | LOC100834335 | LOC100834608

Reaction 22: LAZY1-BRXL complex formation
LAZY1 (LOC100820935) + OsBRXL1/4 -> LAZY1-BRXL1/4
Takes place in: plasma membrane
Where:
  OsBRXL1/4 = any of OsBRXL1 (LOC100842344), OsBRXL4 (LOC100825431)
  LAZY1-BRXL1/4 = complex of LAZY1 (LOC100820935), OsBRXL1/4
Followed by: step 23

Reaction 23: Localization of LAZY1 in the nucleus
LAZY1-BRXL1/4 [plasma membrane] -> LAZY1 (LOC100820935) [nucleoplasm] + OsBRXL1/4 [cytosol]

Reaction 24: Expression of OsJMJ-C4
Outputs: LOC100822574
Takes place in: nucleoplasm

Reaction 25: Expression of DCA1
Outputs: LOC100822563
Takes place in: nucleoplasm

Reaction 26: Expression of Os02g0646200
Outputs: LOC100829110
Takes place in: nucleoplasm

Reaction 27: Expression of Os02g0713700
Outputs: LOC100832651
Takes place in: nucleoplasm

Reaction 28: Expression of NH5
Outputs: NH5 (LOC100832708)
Takes place in: nucleoplasm

Reaction 29: Expression of OSERF20
Outputs: LOC100844777
Takes place in: nucleoplasm

Reaction 30: Expression of OSCOL16
Outputs: LOC100840783
Takes place in: nucleoplasm

Reaction 31: Expression of OSMYB2
Outputs: LOC100820870
Takes place in: nucleoplasm

Reaction 32: Expression of OSMYB61
Outputs: LOC100846398
Takes place in: nucleoplasm

Reaction 33: Expression of OSMYB2P-1
Outputs: LOC100837565
Takes place in: nucleoplasm

Reaction 34: Expression of HOX12
Outputs: HOX12/ OsGT1 (LOC100832807)
Takes place in: nucleoplasm

Reaction 35: Expression of LAZY 1
Outputs: LAZY1 (LOC100820935)
Takes place in: nucleoplasm
Activated by: HSFA2D (LOC100838941)

Reaction 36: Expression of OSMPH1
Outputs: OSMPH1 (LOC100845348)
Takes place in: nucleoplasm

Reaction 37: Expression of OSMYB55
Outputs: LOC100844971
Takes place in: nucleoplasm

Reaction 38: Expression of OsbHLH96
Outputs: LOC100845155
Takes place in: nucleoplasm

Reaction 39: Expression of OsYABBY6
Outputs: OsYABBY6 (LOC100826382)
Takes place in: nucleoplasm

Reaction 40: Expression of OSJAZ3
Outputs: OSJAZ3 (LOC100821948)
Takes place in: nucleoplasm

Genes (40): LOC100820870, LOC100820935, LOC100821159, LOC100821336, LOC100821948, LOC100822563, LOC100822574, LOC100824899, LOC100825431, LOC100826382, LOC100829110, LOC100832651, LOC100832708, LOC100832807, LOC100833785, LOC100834022, LOC100834335, LOC100834608, LOC100834715, LOC100836462, LOC100837018, LOC100837565, LOC100838536, LOC100838941, LOC100838978, LOC100839205, LOC100840042, LOC100840783, LOC100840938, LOC100842344, LOC100842987, LOC100843507, LOC100844777, LOC100844971, LOC100845084, LOC100845155, LOC100845348, LOC100845575, LOC100846086, LOC100846398

These steps make up the pathway: Regulation of seed germination and coleoptile growth under submergence and normal gravity environment
Plant Reactome R-BDI-9826782; GO: gravitropism (GO:0009630)

Parent pathway: Gravitropism under normal or artificial gravity environments